MapMan bin: Protein modification > acetylation > N-terminal acetylase (NatE)
Species: Lotus japonicus
Database: MapMan bin assignment (PLAZA 5.0)
Identifier: 18.2.5
Parent bin: Protein modification > acetylation

Genes assigned to this bin (1):
- Lj1g0014596
